DNA replication in Psychrobacter phenylpyruvicus

Class: Genetic information processing. Proteins placed by automatic annotation (unreviewed entries).

Member: ribonucleoside-diphosphate reductase (EC 1.17.4.1). Genes: nrdA (NCTC10526_00810, A0A379LIW7)
  a 2'-deoxyribonucleoside 5'-diphosphate + [thioredoxin]-disulfide + H2O = a ribonucleoside 5'-diphosphate + [thioredoxin]-dithiol [RHEA:23252]
Other members. Genes: nrdB (NCTC10526_00806, A0A379LIP4)
